UDP-alpha-D-xylose biosynthesis in Coniophora puteana RWD-64-598 SS2

Class: Nucleotide-sugar biosynthesis. Proteins placed by automatic annotation (unreviewed entries).

Sub-pathway: UDP-alpha-D-xylose from UDP-alpha-D-glucuronate
Step 1 of 1: UDP-glucuronate decarboxylase (EC 4.1.1.35). Genes: CONPUDRAFT_81933 (A0A5M3MTH5)
  UDP-alpha-D-glucuronate + H(+) = UDP-alpha-D-xylose + CO2 [RHEA:23916]
